# Amino acid metabolism > degradation > methionine > methionine gamma-lyase

Organism: Aegilops tauschii
Source: MapMan bin assignment (PLAZA 5.0)

Genes assigned to this bin (1):
- AET1Gv20472300

Identifier: 4.2.9.1
Parent bin: Amino acid metabolism > degradation > methionine
